# Rtn4rl1
Organism: Rattus norvegicus (translated from human by orthology)
Evidence: text mining, prediction, high-throughput screens or automatic expansion of pathway diagrams; not curated as such by hand
Identifier: A0A8I6A6E3

Text-mined or predicted regulation:
- Transcription factors without a cited paper, each regulates transcription of Rtn4rl1: A0A8I5ZMQ8, Egr1, Esr1, Ets1, Foxa1, Hnf4a, Runx1, Tfap2c, Tp53 [PAZAR, DoRothEA confidence D]